Organism: Aspergillus vadensis CBS 113365. Proteins placed by automatic annotation (unreviewed entries).

Sub-pathway: acetoacetate and fumarate from L-phenylalanine
Step 6 of 6: fumarylacetoacetase (EC 3.7.1.2). Genes: BO88DRAFT_487146 (A0A319BEE7), BO88DRAFT_133630 (A0A319BIK7), BO88DRAFT_401242 (A0A319CE79)
  4-fumarylacetoacetate + H2O = acetoacetate + fumarate + H(+) [RHEA:10244]

Not placed at a step:
Other members. Genes: BO88DRAFT_472880 (A0A319AYM3), BO88DRAFT_407487 (A0A319AZF1), BO88DRAFT_407365 (A0A319B5P4), BO88DRAFT_407367 (A0A319CAD1), BO88DRAFT_406242 (A0A319CGE8)

Pathway: L-phenylalanine degradation (amino-acid degradation) in Aspergillus vadensis CBS 113365.
